# MCMDC2
Organism: Homo sapiens
Evidence: text mining, prediction, high-throughput screens or automatic expansion of pathway diagrams; not curated as such by hand
Identifier: Q4G0Z9
Protein name: Minichromosome maintenance domain-containing protein 2

Text-mined or predicted regulation:
1. Transcription factors without a cited paper, each regulates transcription of MCMDC2: CTCF, FOXA1, TAL1, TFAP2C [PAZAR, DoRothEA confidence D]